A KEGG organism pathway
Organism: Perognathus longimembris pacificus (Pacific pocket mouse) (Eukaryotes > Animals > Mammals > Rodents)
Projected from a reference pathway through KEGG orthologs, so not all of it need apply to this organism.

Interactions and regulation (reference wiring, genes placed by orthology)
- Key: -> activation, -| inhibition, => induced expression, =| repressed expression, --- binding, -+- dissociation, ..> indirect effect, -/- lost interaction, ... state change.
- 125361333 [GSTP] -/- 2-Amino-1-methyl-6-phenylimidazo[4,5-b]pyridine
- Cdkn1b -/- the complex of Cdk2 + Ccne1/Ccne2
- the complex of Cdk2 + Ccne1/Ccne2 phosphorylates Rb1
- Pten -/- Phosphatidylinositol-3,4,5-trisphosphate
- Nkx3-1 -/- Akt2 group (Akt2, Akt3, Akt1, 125363440 [AKT])
- Akt2 group -> Mdm2; Chuk/Ikbkb/Ikbkg; Mtor (phosphorylation)
- Akt2 group -| Casp9; Bad; Foxo1; Cdkn1a; Cdkn1b; Gsk3b (phosphorylation)
- Chuk/Ikbkb/Ikbkg phosphorylates Nfkbia
- Mdm2 -| Tp53
- Gsk3b -| Atf4 group (Atf4, Creb1, Creb5, Creb3, Creb3l2, Creb3l3, Creb3l4, Creb3l1); Ctnnb1 (phosphorylation)
- Atf4 group -| Crebbp/Ep300
- Crebbp/Ep300 -/- Tp53
- Ctnnb1 -| Crebbp/Ep300
- Ctnnb1 -> Tcf7 group (Tcf7, Tcf7l1, Tcf7l2, Lef1, 125345434 [TCF7L2], 125345456 [TCF7L2])
- Tcf7 group => Ccnd1
- E2f1/E2f2/E2f3 -+- Rb1
- Egf group (Egf, Pdgfa, Pdgfb, Pdgfd, Pdgfc, Igf1, Tgfa) -> Egfr group (Egfr, Fgfr1, Pdgfra, Erbb2, Insrr, Igf1r, Pdgfrb, Fgfr2, 125345313 [FGFR2])
- Egfr group -> Pik3cb group (Pik3cb, Pik3ca, Pik3cd, Pik3r2, Pik3r3, Pik3r1); Grb2
- Pik3cb group -> Pdpk1; Akt2 group via Phosphatidylinositol-3,4,5-trisphosphate
- Pdpk1 -> Akt2 group (phosphorylation)
- Grb2 -> Sos1/Sos2
- Sos1/Sos2 -> Hras/Kras/Nras
- Hras/Kras/Nras -> Braf/Raf1/Araf
- Braf/Raf1/Araf -> Map2k1/Map2k2 (phosphorylation)
- Map2k1/Map2k2 -> Mapk3/Mapk1 (phosphorylation)
- Mapk3/Mapk1 ..> Ar
- Nfkb1/Rela -+- Nfkbia
- Nfkb1/Rela => Bcl2
- Dihydrotestosterone -> the complex of Ar + Hsp90ab1/Hsp90aa1/Hsp90b1
- the complex of Ar + Hsp90ab1/Hsp90aa1/Hsp90b1 -> Ar
- Testosterone -> the complex of Ar + Hsp90ab1/Hsp90aa1/Hsp90b1
- Progesterone/Flutamide/Estradiol-17beta -> the complex of Ar + Hsp90ab1/Hsp90aa1/Hsp90b1

Genes
- Pik3cb (125342393): phosphatidylinositol 4,5-bisphosphate 3-kinase catalytic subunit beta isoform [K00922; EC 2.7.1.153]
- Pik3ca (125351954): phosphatidylinositol 4,5-bisphosphate 3-kinase catalytic subunit alpha isoform [K00922; EC 2.7.1.153]
- Pik3cd (125354550): LOW QUALITY PROTEIN: phosphatidylinositol 4,5-bisphosphate 3-kinase catalytic subunit delta isoform [K00922; EC 2.7.1.153]
- Pten (125343908): phosphatidylinositol 3,4,5-trisphosphate 3-phosphatase and dual-specificity protein phosphatase PTEN [K01110; EC 3.1.3.16, 3.1.3.48, 3.1.3.67]
- Plat (125339317): tissue plasminogen activator [K01343; EC 3.4.21.68]
- Plau (125346476): urokinase plasminogen activator [K01348; EC 3.4.21.73]
- 125349681: matrix metalloproteinase-3 (stromelysin 1, progelatinase) [K01394; EC 3.4.24.17]
- Mmp9 (125352398): matrix metalloproteinase-9 (gelatinase B) [K01403; EC 3.4.24.35]
- Ctnnb1 (125342497): catenin beta-1 [K02105]
- Bad (125362685): bcl2-associated agonist of cell death isoform X1 [K02158]
- Bcl2 (125363906): apoptosis regulator Bcl-2 isoform X1 [K02161]
- Cdk2 (125363256): cyclin-dependent kinase 2 isoform X1 [K02206; EC 2.7.11.22]
- Nfkb1 (125341680): nuclear factor NF-kappa-B p105 subunit isoform X1 [K02580]
- Tcf7 (125342174): transcription factor 7 isoform X1 [K02620]
- Pik3r2 (125348916): phosphatidylinositol 3-kinase regulatory subunit beta [K02649]
- Pik3r3 (125355095): phosphatidylinositol 3-kinase regulatory subunit gamma [K02649]
- Pik3r1 (125367817): phosphatidylinositol 3-kinase regulatory subunit alpha isoform X1 [K02649]
- Hras (125362333): GTPase HRas isoform X1 [K02833]
- Gsk3b (125351736): glycogen synthase kinase-3 beta isoform X1 [K03083; EC 2.7.11.26]
- Sos1 (125356532): son of sevenless homolog 1 isoform X1 [K03099]
- Sos2 (125363420): son of sevenless homolog 2 isoform X1 [K03099]
- Hsp90ab1 (125352537): heat shock protein HSP 90-beta [K04079]
- Hsp90aa1 (125363295): LOW QUALITY PROTEIN: heat shock protein HSP 90-alpha [K04079]
- Egf (125341585): pro-epidermal growth factor isoform X1 [K04357]
- Pdgfa (125339510): platelet-derived growth factor subunit A isoform X1 [K04359]
- Egfr (125346757): epidermal growth factor receptor isoform X1 [K04361; EC 2.7.10.1]
- Fgfr1 (125339698): fibroblast growth factor receptor 1 isoform X1 [K04362; EC 2.7.10.1]
- Pdgfra (125364960): platelet-derived growth factor receptor alpha [K04363; EC 2.7.10.1]
- Grb2 (125365698): growth factor receptor-bound protein 2 isoform X1 [K04364]
- Braf (125347225): serine/threonine-protein kinase B-raf isoform X1 [K04365; EC 2.7.11.1]
- Raf1 (125358819): RAF proto-oncogene serine/threonine-protein kinase isoform X1 [K04366; EC 2.7.11.1]
- Map2k1 (125340362): dual specificity mitogen-activated protein kinase kinase 1 [K04368; EC 2.7.12.2]
- Map2k2 (125348606): dual specificity mitogen-activated protein kinase kinase 2 [K04369; EC 2.7.12.2]
- Mapk3 (125340801): mitogen-activated protein kinase 3 [K04371; EC 2.7.11.24]
- Mapk1 (125349325): mitogen-activated protein kinase 1 [K04371; EC 2.7.11.24]
- Atf4 (125358158): cyclic AMP-dependent transcription factor ATF-4 [K04374]
- Il1r2 (125356835): interleukin-1 receptor type 2 [K04387]
- Casp9 (125354603): caspase-9 [K04399; EC 3.4.22.62]
- Tp53 (125365886): cellular tumor antigen p53 [K04451]
- Akt2 (125338979): RAC-beta serine/threonine-protein kinase [K04456; EC 2.7.11.1]
- Akt3 (125359645): RAC-gamma serine/threonine-protein kinase isoform X1 [K04456; EC 2.7.11.1]
- 125363440: RAC serine/threonine-protein kinase [K04456; EC 2.7.11.1]
- Akt1 (125363452): RAC-alpha serine/threonine-protein kinase [K04456; EC 2.7.11.1]
- Chuk (125346167): inhibitor of nuclear factor kappa-B kinase subunit alpha isoform X1 [K04467; EC 2.7.11.10]
- Tcf7l1 (125356229): transcription factor 7-like 1 [K04490]
- 125345434: LOW QUALITY PROTEIN: transcription factor 7-like 2 [K04491]
- 125345456: LOW QUALITY PROTEIN: transcription factor 7-like 2 [K04491]
- Tcf7l2 (125346046): transcription factor 7-like 2 isoform X1 [K04491]
- Lef1 (125341448): lymphoid enhancer-binding factor 1 isoform X1 [K04492]
- Crebbp (125340965): CREB-binding protein isoform X1 [K04498; EC 2.3.1.48]
- Ep300 (125357982): histone acetyltransferase p300 isoform X1 [K04498; EC 2.3.1.48]
- Ccnd1 (125362637): G1/S-specific cyclin-D1 [K04503]
- Grm1 (125357375): metabotropic glutamate receptor 1 isoform X1 [K04603]
- Grm5 (125361415): metabotropic glutamate receptor 5 isoform X1 [K04604]
- Nfkbia (125363243): NF-kappa-B inhibitor alpha [K04734]
- Rela (125361933): transcription factor p65 isoform X1 [K04735]
- Erbb2 (125365164): receptor tyrosine-protein kinase erbB-2 isoform X1 [K05083; EC 2.7.10.1]
- Insrr (125359356): insulin receptor-related receptor [K05086; EC 2.7.10.1]
- Igf1r (125368530): insulin-like growth factor 1 receptor isoform X1 [K05087; EC 2.7.10.1]
- Pdgfrb (125339985): platelet-derived growth factor receptor beta [K05089; EC 2.7.10.1]
- 125345313: fibroblast growth factor receptor 2 [K05093; EC 2.7.10.1]
- Fgfr2 (125345984): fibroblast growth factor receptor 2 isoform X1 [K05093; EC 2.7.10.1]
- Pdgfd (125349532): platelet-derived growth factor D isoform X1 [K05450]
- Pdgfc (125364930): platelet-derived growth factor C isoform X1 [K05450]
- Igf1 (125359379): insulin-like growth factor I isoform X1 [K05459]
- Creb1 (125350355): cyclic AMP-responsive element-binding protein 1 isoform X1 [K05870]
- Pdpk1 (125341041): 3-phosphoinositide-dependent protein kinase 1 isoform X1 [K06276; EC 2.7.11.1]
- Rb1 (125348277): retinoblastoma-associated protein isoform X1 [K06618]
- E2f3 (125352980): transcription factor E2F3 isoform X1 [K06620]
- Cdkn1b (125342836): cyclin-dependent kinase inhibitor 1B [K06624]
- Cdkn1a (125352645): cyclin-dependent kinase inhibitor 1 [K06625]
- Ccne1 (125338744): G1/S-specific cyclin-E1 [K06626]
- Ccne2 (125360962): G1/S-specific cyclin-E2 [K06626]
- Mdm2 (125361439): E3 ubiquitin-protein ligase Mdm2 [K06643; EC 2.3.2.27]
- Foxo1 (125348328): forkhead box protein O1 [K07201]
- Mtor (125354571): serine/threonine-protein kinase mTOR [K07203; EC 2.7.11.1]
- Ikbkb (125339226): inhibitor of nuclear factor kappa-B kinase subunit beta [K07209; EC 2.7.11.10]
- Ikbkg (125343265): NF-kappa-B essential modulator isoform X1 [K07210]
- Kras (125342925): GTPase KRas isoform X1 [K07827]
- Nras (125355453): GTPase NRas [K07828]
- Ar (125344191): androgen receptor [K08557]
- Tgfa (125356867): protransforming growth factor alpha isoform X1 [K08774]
- Araf (125343344): serine/threonine-protein kinase A-Raf [K08845; EC 2.7.11.1]
- Creb5 (125346776): cyclic AMP-responsive element-binding protein 5 isoform X1 [K09047]
- Creb3 (125339860): cyclic AMP-responsive element-binding protein 3 isoform X1 [K09048]
- Creb3l2 (125347188): cyclic AMP-responsive element-binding protein 3-like protein 2 [K09048]
- Creb3l3 (125348600): cyclic AMP-responsive element-binding protein 3-like protein 3 [K09048]
- Creb3l4 (125359105): cyclic AMP-responsive element-binding protein 3-like protein 4 [K09048]
- Creb3l1 (125362185): cyclic AMP-responsive element-binding protein 3-like protein 1 isoform X1 [K09048]
- Zeb1 (125367201): zinc finger E-box-binding homeobox 1 isoform X1 [K09299]
- Nkx3-1 (125339596): homeobox protein Nkx-3.1 [K09348]
- E2f2 (125354710): transcription factor E2F2 [K09389]
- Erg (125351453): transcriptional regulator ERG isoform X1 [K09435]
- Hsp90b1 (125359316): endoplasmin [K09487]
- 125345003: transmembrane protease serine 2 [K09633; EC 3.4.21.122]
- Tmprss2 (125351440): transmembrane protease serine 2 [K09633; EC 3.4.21.122]
- Srd5a2 (125356918): 3-oxo-5-alpha-steroid 4-dehydrogenase 2 [K12344; EC 1.3.1.22]
- 125361192: folate receptor alpha-like [K13649]
- 125361194: folate receptor beta-like isoform X1 [K13649]
- Folh1b (125361794): glutamate carboxypeptidase II (folate hydrolase 1) [K14592; EC 3.4.17.21]
- Slc19a1 (125351383): solute carrier family 19 (folate transporter), member 1 [K14609]
- Slc46a1 (125365794): MFS transporter, PCFT/HCP family, solute carrier family 46 (folate transporter), member 1 [K14613]
- Etv5 (125351906): ETS translocation variant 5 [K15593]
- Spint1 (125340821): Kunitz-type protease inhibitor 1 [K15619]
- Pdgfb (125358224): platelet-derived growth factor subunit B [K17386]
- E2f1 (125352360): transcription factor E2F1 [K17454]
- 125361333: glutathione S-transferase P isoform X1 [K23790; EC 2.5.1.18]

The pathway described above: Prostate cancer - Perognathus longimembris pacificus (Pacific pocket mouse)
KEGG pathway plop05215
Class: Human Diseases > Cancer: specific types
